Organism: Allium sativum
Source: MapMan bin assignment (PLAZA 5.0)

Component AN3/GIF (1):
Asa4G06179

Component BRD (3):
Asa5G00250, Asa2G05209, Asa2G04388

Component BCL7B (1):
Asa2G01911

Component GLTSCR (2):
Asa1G04250, Asa7G01790

MapMan bin: Chromatin organisation > nucleosome remodeling > SWI/SNF chromatin remodeling complexes > BAF-type modules
Identifier: 12.4.1.2
Parent bin: Chromatin organisation > nucleosome remodeling > SWI/SNF chromatin remodeling complexes
Child terms with annotated genes: Chromatin organisation > nucleosome remodeling > SWI/SNF chromatin remodeling complexes > BAF-type modules > component AN3/GIF (1); Chromatin organisation > nucleosome remodeling > SWI/SNF chromatin remodeling complexes > BAF-type modules > component BRD (3); Chromatin organisation > nucleosome remodeling > SWI/SNF chromatin remodeling complexes > BAF-type modules > component BCL7B (1); Chromatin organisation > nucleosome remodeling > SWI/SNF chromatin remodeling complexes > BAF-type modules > component GLTSCR (2)
